Organism: Commensalibacter melissae AMU001, genome GCF_003691365.1 (Alphaproteobacteria); 4 of 4 orthologous groups of one pathway present.

- SerA, Phosphoglycerate dehydrogenase (COG0111; EC 1.1.1.95): D9V35_RS04745 (WP_122123585.1, 419 aa)
- SerC, Phosphoserine aminotransferase (COG1932; EC 2.6.1.52): D9V35_RS01415 (WP_122122989.1, 390 aa)
- SerB, Phosphoserine phosphatase (COG0560; EC 3.1.3.3): D9V35_RS03685 (WP_122123418.1, 297 aa)
- GlyA, Glycine/serine hydroxymethyltransferase (COG0112; EC 2.1.2.1): D9V35_RS04390 (WP_122123526.1, 430 aa)

Pathway or system: Serine biosynthesis.
